Disease: Neurodevelopmental Disorder with Seizures and Brain Abnormalities
Species: Mus musculus
Database: Rat Genome Database disease ontology annotations
Description: An autosomal recessive neurologic disorder characterized by global developmental delay and onset of seizures in the first months of life associated with structural brain defects on brain imaging. Caused by homozygous mutation in the CLCN3 gene on chromosome 4q33.
Identifier: DOID:9001042
Synonyms: NEDSBA
Parent terms: is a epilepsy; is a Neurodevelopmental Disorders; is a Nervous System Malformations
Evidence codes: ISO sequence orthology

Genes annotated directly (1):
- Clcn3 (chloride channel, voltage-sensitive 3): ISO from OMIM
